Glutathione biosynthesis in Luteimonas yindakuii

Class: Sulfur metabolism. Proteins placed by automatic annotation (unreviewed entries).

Sub-pathway: glutathione from L-cysteine and L-glutamate
Step 2 of 2: glutathione synthase (EC 6.3.2.3). Genes: gshB (E4582_08010, A0A4Z1R702)
  gamma-L-glutamyl-L-cysteine + glycine + ATP = glutathione + ADP + phosphate + H(+) [RHEA:13557]
